A6I4J1
Organism: Rattus norvegicus (translated from human by orthology)
Evidence: text mining, prediction, high-throughput screens or automatic expansion of pathway diagrams; not curated as such by hand
Identifier: A6I4J1

Text-mined or predicted regulation:
Transcription factors without a cited paper, each regulates transcription of A6I4J1: A0A8I5ZMQ8 [ARACNe-GTEx, PAZAR, DoRothEA confidence D]; Egr1 [ENCODE-proximal]; Gata3 [PAZAR, DoRothEA confidence D]